Organism: Gemmata obscuriglobus. Proteins placed by automatic annotation (unreviewed entries).

Sub-pathway: L-homoserine from L-aspartate
Step 1 of 3: aspartate kinase (EC 2.7.2.4). Genes: C1280_12920 (A0A2Z3GYS7)
  L-aspartate + ATP = 4-phospho-L-aspartate + ADP [RHEA:23776]
Step 2 of 3: aspartate-semialdehyde dehydrogenase (EC 1.2.1.11). Genes: asd (C1280_00910, A0A2Z3GUJ5)
  L-aspartate 4-semialdehyde + phosphate + NADP(+) = 4-phospho-L-aspartate + NADPH + H(+) [RHEA:24284]
Step 3 of 3: homoserine dehydrogenase (EC 1.1.1.3). Genes: C1280_35555 (A0A2Z3HBM4)
  L-homoserine + NADP(+) = L-aspartate 4-semialdehyde + NADPH + H(+) [RHEA:15761]

Sub-pathway: L-methionine from L-homocysteine (MetH route)
Step 1 of 1: methionine synthase (EC 2.1.1.13). Genes: metH (C1280_29060, A0A2Z3HFP9)
  (6S)-5-methyl-5,6,7,8-tetrahydrofolate + L-homocysteine = (6S)-5,6,7,8-tetrahydrofolate + L-methionine [RHEA:11172]

Pathway: L-methionine biosynthesis via de novo pathway (amino-acid biosynthesis) in Gemmata obscuriglobus.
